# Tyrosine metabolism - Megalobrama amblycephala (Wuchang bream)
KEGG pathway mamb00350
Organism: Megalobrama amblycephala (Wuchang bream) (Eukaryotes > Animals > Fishes > Cypriniformes)
Projected from a reference pathway through KEGG orthologs, so not all of it need apply to this organism.
Class: Metabolism > Amino acid metabolism

Tyrosine degradation, tyrosine => homogentisate (module M00044, complete in this genome)
(1) L-Tyrosine => 3-(4-Hydroxyphenyl)pyruvate. L-Tyrosine + 2-Oxoglutarate <=> 3-(4-Hydroxyphenyl)pyruvate + L-Glutamate (R00734, EC 2.6.1.1, 2.6.1.5). Catalysed by tyrosine aminotransferase: tat (125254799); aspartate aminotransferase, cytoplasmic: got1l1 (125279495), got1 (125277228); aspartate aminotransferase, mitochondrial: got2b (125265077), got2a (125253837). Alternatively: L-Tyrosine + H2O + Oxygen <=> 3-(4-Hydroxyphenyl)pyruvate + Ammonia + Hydrogen peroxide (R00729, EC 1.4.3.2). Catalysed by L-amino-acid oxidase: il4i1 (125249670).
(2) 3-(4-Hydroxyphenyl)pyruvate => Homogentisate. 3-(4-Hydroxyphenyl)pyruvate + Oxygen <=> Homogentisate + CO2 (R02521, EC 1.13.11.27). Catalysed by 4-hydroxyphenylpyruvate dioxygenase: hpdb (125280291), hpda (125266291).
(3) Homogentisate => 4-Maleylacetoacetate. Homogentisate + Oxygen <=> 4-Maleylacetoacetate (R02519, EC 1.13.11.5). Catalysed by homogentisate 1,2-dioxygenase: hgd (125257506).
(4) 4-Maleylacetoacetate <=> 4-Fumarylacetoacetate (R03181, EC 5.2.1.2). Catalysed by maleylacetoacetate isomerase: gstz1 (125269018).
(5) 4-Fumarylacetoacetate => Acetoacetate + Fumarate. Acetoacetate + Fumarate <=> 4-Fumarylacetoacetate + H2O (R01364, EC 3.7.1.2). Catalysed by fumarylacetoacetase: fah (125264387).

Catecholamine biosynthesis, tyrosine => dopamine => noradrenaline => adrenaline (module M00042, complete in this genome)
(1) L-Tyrosine => 3,4-Dihydroxy-L-phenylalanine. L-Tyrosine + Oxygen <=> 3,4-Dihydroxy-L-phenylalanine + H2O (R00731, EC 1.14.18.1). Catalysed by tyrosinase: tyr (125248595). Alternatively: Tetrahydrobiopterin + L-Tyrosine + Oxygen <=> 3,4-Dihydroxy-L-phenylalanine + Dihydrobiopterin + H2O (R01815, EC 1.14.16.2). Catalysed by tyrosine 3-monooxygenase: th2 (125244962), th (125247737).
(2) 3,4-Dihydroxy-L-phenylalanine => Dopamine. 3,4-Dihydroxy-L-phenylalanine <=> Dopamine + CO2 (R02080, EC 4.1.1.28). Catalysed by aromatic-L-amino-acid/L-tryptophan decarboxylase: ddc (125243991).
(3) Dopamine => L-Noradrenaline. Dopamine + 2 Ascorbate + Oxygen <=> L-Noradrenaline + 2 Monodehydroascorbate + H2O (R02535, EC 1.14.17.1). Catalysed by dopamine beta-monooxygenase: dbh (125257707).
(4) L-Noradrenaline => L-Adrenaline. S-Adenosyl-L-methionine + L-Noradrenaline <=> S-Adenosyl-L-homocysteine + L-Adrenaline (R02533, EC 2.1.1.28). Catalysed by phenylethanolamine N-methyltransferase: 125251887.

Thyroid hormone biosynthesis, tyrosine => triiodothyronine/thyroxine (module M00043, complete in this genome)
(1) L-Tyrosine => 3-Iodo-L-tyrosine. Hydroiodic acid + 3-Iodo-L-tyrosine <=> Iodine + L-Tyrosine (R03539, EC 1.11.1.8). Catalysed by thyroid peroxidase: epx (125247940), tpo (125269309).
(2) 3-Iodo-L-tyrosine => 3,5-Diiodo-L-tyrosine. Hydroiodic acid + 3,5-Diiodo-L-tyrosine <=> 3-Iodo-L-tyrosine + Iodine (R03973, EC 1.11.1.8). Catalysed by thyroid peroxidase: epx, tpo.
(3) 3,5-Diiodo-L-tyrosine => Triiodothyronine. 3-Iodo-L-tyrosine + 3,5-Diiodo-L-tyrosine + Hydrogen peroxide <=> Triiodothyronine + Dehydroalanine + 2 H2O (R03953, EC 1.11.1.8). Catalysed by thyroid peroxidase: epx, tpo.
(4) From the product of step 2: 3,5-Diiodo-L-tyrosine => Thyroxine. 2 3,5-Diiodo-L-tyrosine + Hydrogen peroxide <=> Thyroxine + Dehydroalanine + 2 H2O (R03208, EC 1.11.1.8). Catalysed by thyroid peroxidase: epx, tpo.

Further reactions
  3,4-Dihydroxyphenylacetaldehyde => 3,4-Dihydroxyphenylacetate. 3,4-Dihydroxyphenylacetaldehyde + NAD+ + H2O <=> 3,4-Dihydroxyphenylacetate + NADH + H+ (R03300, EC 1.2.1.5). Catalysed by aldehyde dehydrogenase (NAD(P)+): aldh3b1 (125270833), aldh3b4 (125267206).
  3,4-Dihydroxyphenylacetate => Homovanillate. S-Adenosyl-L-methionine + 3,4-Dihydroxyphenylacetate <=> S-Adenosyl-L-homocysteine + Homovanillate (R03304, EC 2.1.1.6). Catalysed by catechol O-methyltransferase: 125258312, 125258711, comta (125280164), 125246579, 125246580, 125247269, tomt (125249367), comtb (125256944).
  3,4-Dihydroxyphenylacetaldehyde => 3,4-Dihydroxyphenylacetate. 3,4-Dihydroxyphenylacetaldehyde + NADP+ + H2O <=> 3,4-Dihydroxyphenylacetate + NADPH + H+ (R03302, EC 1.2.1.5). Catalysed by aldehyde dehydrogenase (NAD(P)+): aldh3b1, aldh3b4.
  L-Dopachrome <=> 5,6-Dihydroxyindole-2-carboxylate (R03673, EC 5.3.3.12). Catalysed by dopachrome tautomerase: dct (125270888).
  5,6-Dihydroxyindole-2-carboxylate => 5,6-Indolequinone-2-carboxylic acid. 2 5,6-Dihydroxyindole-2-carboxylate + Oxygen <=> 2 5,6-Indolequinone-2-carboxylic acid + 2 H2O (R08965, EC 1.14.18.-). Catalysed by tyrosinase-related protein 1: tyrp1b (125272583), tyrp1a (125265890).
  5,6-Dihydroxyindole => Indole-5,6-quinone. 2 5,6-Dihydroxyindole + Oxygen <=> 2 Indole-5,6-quinone + 2 H2O (R04884, EC 1.14.18.1). Catalysed by tyrosinase: tyr.
  L-Tyrosine => Tyramine. L-Tyrosine <=> Tyramine + CO2 (R00736, EC 4.1.1.28). Catalysed by aromatic-L-amino-acid/L-tryptophan decarboxylase: ddc.
  Tyramine => 4-Hydroxyphenylacetaldehyde. Tyramine + H2O + Oxygen <=> 4-Hydroxyphenylacetaldehyde + Ammonia + Hydrogen peroxide (R02382, EC 1.4.3.21, 1.4.3.4). Catalysed by monoamine oxidase: maoa (125270123), si:ch211-127i16.2 (125259020); primary-amine oxidase: aoc2 (125277774).
  4-Hydroxyphenylacetaldehyde <=> 4-Hydroxyphenylacetate. 4-Hydroxyphenylacetaldehyde + NAD+ + H2O <=> 4-Hydroxyphenylacetate + NADH + H+ (R02695, EC 1.2.1.5). Catalysed by aldehyde dehydrogenase (NAD(P)+): aldh3b1, aldh3b4.
  3-Fumarylpyruvate => Pyruvate + Fumarate. 3-Fumarylpyruvate + H2O <=> Fumarate + Pyruvate (R01085, EC 3.7.1.5). Catalysed by acylpyruvate hydrolase: fahd1 (125264004).
  Gentisate aldehyde => 2,5-Dihydroxybenzoate. 2,5-Dihydroxybenzoate + Hydrogen peroxide <=> Gentisate aldehyde + Oxygen + H2O (R02657, EC 1.2.3.1). Catalysed by aldehyde oxidase: aox5 (125254213), aox6 (125254220).
  4-Hydroxyphenylacetaldehyde <=> 4-Hydroxyphenylacetate. 4-Hydroxyphenylacetaldehyde + NADP+ + H2O <=> 4-Hydroxyphenylacetate + NADPH + H+ (R02697, EC 1.2.1.5). Catalysed by aldehyde dehydrogenase (NAD(P)+): aldh3b1, aldh3b4.
  L-Tyrosine => Dopaquinone. 3,4-Dihydroxy-L-phenylalanine + L-Tyrosine + Oxygen <=> Dopaquinone + 3,4-Dihydroxy-L-phenylalanine + H2O (R02078, EC 1.14.18.1). Catalysed by tyrosinase: tyr.
  3-(4-Hydroxyphenyl)pyruvate <=> 2-Hydroxy-3-(4-hydroxyphenyl)propenoate (R03342, EC 5.3.2.1). Catalysed by phenylpyruvate tautomerase: mif (125259387).
  Dopamine => 3,4-Dihydroxyphenylacetaldehyde. Dopamine + H2O + Oxygen <=> 3,4-Dihydroxyphenylacetaldehyde + Ammonia + Hydrogen peroxide (R04300, EC 1.4.3.21, 1.4.3.4). Catalysed by monoamine oxidase: maoa, si:ch211-127i16.2; primary-amine oxidase: aoc2.
  Dopamine => 3-Methoxytyramine. S-Adenosyl-L-methionine + Dopamine <=> S-Adenosyl-L-homocysteine + 3-Methoxytyramine (R04301, EC 2.1.1.6). Catalysed by catechol O-methyltransferase: 125258312, 125258711, comta, 125246579, 125246580, 125247269, tomt, comtb.
  3-Methoxytyramine => 3-Methoxy-4-hydroxyphenylacetaldehyde. 3-Methoxytyramine + H2O + Oxygen <=> 3-Methoxy-4-hydroxyphenylacetaldehyde + Hydrogen peroxide + Ammonia (R04890, EC 1.4.3.4). Catalysed by monoamine oxidase: maoa, si:ch211-127i16.2.
  3-Methoxy-4-hydroxyphenylacetaldehyde => Homovanillate. 3-Methoxy-4-hydroxyphenylacetaldehyde + NAD+ + H2O <=> Homovanillate + NADH + H+ (R04888, EC 1.2.1.5). Catalysed by aldehyde dehydrogenase (NAD(P)+): aldh3b1, aldh3b4.
  3-Methoxy-4-hydroxyphenylacetaldehyde => Homovanillate. 3-Methoxy-4-hydroxyphenylacetaldehyde + NADP+ + H2O <=> Homovanillate + NADPH + H+ (R04889, EC 1.2.1.5). Catalysed by aldehyde dehydrogenase (NAD(P)+): aldh3b1, aldh3b4.
  L-Noradrenaline => 3,4-Dihydroxymandelaldehyde. L-Noradrenaline + H2O + Oxygen <=> 3,4-Dihydroxymandelaldehyde + Ammonia + Hydrogen peroxide (R02532, EC 1.4.3.4). Catalysed by monoamine oxidase: maoa, si:ch211-127i16.2.
  3,4-Dihydroxymandelaldehyde <=> 3,4-Dihydroxymandelate. 3,4-Dihydroxymandelaldehyde + NAD+ + H2O <=> 3,4-Dihydroxymandelate + NADH + H+ (R04882, EC 1.2.1.5). Catalysed by aldehyde dehydrogenase (NAD(P)+): aldh3b1, aldh3b4.
  3,4-Dihydroxymandelate <=> 3-Methoxy-4-hydroxymandelate. S-Adenosyl-L-methionine + 3,4-Dihydroxymandelate <=> S-Adenosyl-L-homocysteine + 3-Methoxy-4-hydroxymandelate (R04887, EC 2.1.1.6). Catalysed by catechol O-methyltransferase: 125258312, 125258711, comta, 125246579, 125246580, 125247269, tomt, comtb.
  3,4-Dihydroxymandelaldehyde <=> 3,4-Dihydroxymandelate. 3,4-Dihydroxymandelaldehyde + NADP+ + H2O <=> 3,4-Dihydroxymandelate + NADPH + H+ (R04883, EC 1.2.1.5). Catalysed by aldehyde dehydrogenase (NAD(P)+): aldh3b1, aldh3b4.
  L-Noradrenaline => L-Normetanephrine. S-Adenosyl-L-methionine + L-Noradrenaline <=> S-Adenosyl-L-homocysteine + L-Normetanephrine (R02534, EC 2.1.1.6). Catalysed by catechol O-methyltransferase: 125258312, 125258711, comta, 125246579, 125246580, 125247269, tomt, comtb.
  L-Normetanephrine => 3-Methoxy-4-hydroxyphenylglycolaldehyde. L-Normetanephrine + H2O + Oxygen <=> 3-Methoxy-4-hydroxyphenylglycolaldehyde + Ammonia + Hydrogen peroxide (R04893, EC 1.4.3.4). Catalysed by monoamine oxidase: maoa, si:ch211-127i16.2.
  3-Methoxy-4-hydroxyphenylglycolaldehyde => 3-Methoxy-4-hydroxymandelate. 3-Methoxy-4-hydroxyphenylglycolaldehyde + NAD+ + H2O <=> 3-Methoxy-4-hydroxymandelate + NADH + H+ (R04891, EC 1.2.1.5). Catalysed by aldehyde dehydrogenase (NAD(P)+): aldh3b1, aldh3b4.
  3-Methoxy-4-hydroxyphenylglycolaldehyde => 3-Methoxy-4-hydroxymandelate. 3-Methoxy-4-hydroxyphenylglycolaldehyde + NADP+ + H2O <=> 3-Methoxy-4-hydroxymandelate + NADPH + H+ (R04892, EC 1.2.1.5). Catalysed by aldehyde dehydrogenase (NAD(P)+): aldh3b1, aldh3b4.
  L-Adrenaline => 3,4-Dihydroxymandelaldehyde. L-Adrenaline + H2O + Oxygen <=> 3,4-Dihydroxymandelaldehyde + Methylamine + Hydrogen peroxide (R02919, EC 1.4.3.4). Catalysed by monoamine oxidase: maoa, si:ch211-127i16.2.
  L-Adrenaline => L-Metanephrine. S-Adenosyl-L-methionine + L-Adrenaline <=> S-Adenosyl-L-homocysteine + L-Metanephrine (R02920, EC 2.1.1.6). Catalysed by catechol O-methyltransferase: 125258312, 125258711, comta, 125246579, 125246580, 125247269, tomt, comtb.
  L-Metanephrine => 3-Methoxy-4-hydroxyphenylglycolaldehyde. L-Metanephrine + H2O + Oxygen <=> 3-Methoxy-4-hydroxyphenylglycolaldehyde + Hydrogen peroxide + Methylamine (R04894, EC 1.4.3.4). Catalysed by monoamine oxidase: maoa, si:ch211-127i16.2.
  3,4-Dihydroxyphenylethyleneglycol <=> 3,4-Dihydroxymandelaldehyde. 3,4-Dihydroxyphenylethyleneglycol + NAD+ <=> 3,4-Dihydroxymandelaldehyde + NADH + H+ (R04880, EC 1.1.1.1). Catalysed by S-(hydroxymethyl)glutathione dehydrogenase / alcohol dehydrogenase: adh5 (125258919), 125259075, 125259077, adh8a (125276547), 125276549.
  3,4-Dihydroxyphenylethyleneglycol => 3-Methoxy-4-hydroxyphenylethyleneglycol. S-Adenosyl-L-methionine + 3,4-Dihydroxyphenylethyleneglycol <=> S-Adenosyl-L-homocysteine + 3-Methoxy-4-hydroxyphenylethyleneglycol (R04881, EC 2.1.1.6). Catalysed by catechol O-methyltransferase: 125258312, 125258711, comta, 125246579, 125246580, 125247269, tomt, comtb.

Compounds on the reference map, across all species
Pyruvate; Succinate; L-Tyrosine; Fumarate; Phenol; Acetoacetate; Succinate semialdehyde; 3,4-Dihydroxy-L-phenylalanine; Tyramine; Hydroquinone; Homogentisate; L-Noradrenaline; 2,5-Dihydroxybenzoate; 4-Hydroxyphenylacetate; L-Adrenaline; 4-Coumarate; Dopaquinone; 4-Maleylacetoacetate; 3,5-Diiodo-L-tyrosine; 4-Fumarylacetoacetate; 3,4-Dihydroxyphenylacetate; 3-(4-Hydroxyphenyl)pyruvate; Maleic acid; L-Dopachrome; Thyroxine; Rosmarinate; Maleylpyruvate; N-Methyltyramine; Triiodothyronine; 3-Fumarylpyruvate; 3-Iodo-L-tyrosine; 2-Oxohept-3-enedioate; 4-Chlorophenylacetate; Dopamine; 4-Hydroxyphenylacetaldehyde; (R)-3-(4-Hydroxyphenyl)lactate; 3,4-Dihydroxyphenylacetaldehyde; 3-(3,4-Dihydroxyphenyl)pyruvate; 5-Carboxy-2-oxohept-3-enedioate; 5,6-Dihydroxyindole-2-carboxylate; 5-Carboxymethyl-2-hydroxymuconate; 3-Amino-3-(4-hydroxyphenyl)propanoate; 2-Hydroxy-5-carboxymethylmuconate semialdehyde; 4-(L-Alanin-3-yl)-2-hydroxy-cis,cis-muconate 6-semialdehyde; 5-(L-Alanin-3-yl)-2-hydroxy-cis,cis-muconate 6-semialdehyde; 4-Hydroxyphenylacetyl-CoA; 2-Hydroxy-3-(4-hydroxyphenyl)propenoate; 3,4-Dihydroxyphenylethyleneglycol; 3,4-Dihydroxymandelaldehyde; 5,6-Dihydroxyindole; Indole-5,6-quinone; 3,4-Dihydroxymandelate; 3-Methoxy-4-hydroxyphenylacetaldehyde; Homovanillate; 3-Methoxy-4-hydroxyphenylglycolaldehyde; 3-Methoxy-4-hydroxymandelate; Gentisate aldehyde; 3-Methoxytyramine; L-Metanephrine; L-Normetanephrine; 3-Hydroxyphenylacetate; 3-Methoxy-4-hydroxyphenylethyleneglycol; 4-Hydroxyphenylacetylglutamic acid; p-Hydroxyphenylacetylglycine; 2-Hydroxyhepta-2,4-dienedioate; 2-Carboxy-2,3-dihydro-5,6-dihydroxyindole; 4-Hydroxyphenylethanol; Salidroside; Stizolobate; Stizolobinate; Hordenine; 2,4-Dihydroxyhept-2-enedioate; 3,4-Dihydroxyphenylpropanoate; Cysteinyldopa; Phaeomelanin; Eumelanin; 5,6-Indolequinone-2-carboxylic acid; (R)-3-(3,4-Dihydroxyphenyl)lactate

Modules complete in this genome
  Thyroid hormone biosynthesis, tyrosine => triiodothyronine/thyroxine (M00043)
  Catecholamine biosynthesis, tyrosine => dopamine => noradrenaline => adrenaline (M00042)
  Tyrosine degradation, tyrosine => homogentisate (M00044)

Related pathways
  Citrate cycle (TCA cycle); Phenylalanine metabolism; Phenylalanine, tyrosine and tryptophan biosynthesis; Pyruvate metabolism; Butanoate metabolism
